225915.5 (emmamglass/ProbioticsAndWomensHealth): Riboflavin metabolism
Organism: Paenibacillus timonensis
12 reactions and 19 genes.
The model file names no subsystems; reactions are grouped by the subsystem or pathway that their identifiers have in BiGG, VMH, KEGG or MetaCyc, so a group may be only a fragment of its pathway.
Gene identifiers with a prefix, such as plen:EIM92_13980, appear to be sequence matches in KEGG and can belong to other species.

reaction | equation | compartment | EC | gene rule | PMID
3,4-Dihydroxy-2-butanone 4-phosphate synthase | D-Ribulose5-phosphate -> 3-4-dihydroxy-2-butanone4-phosphate + Formate + H+ | cytosol | 4.1.99.12 | plen:EIM92_13980 | -
5-amino-6-(D-ribitylamino)uracil butanedionetransferase | 4--1-D-Ribitylamino-5-aminouracil + 3-4-dihydroxy-2-butanone4-phosphate -> 6-7-Dimethyl-8--1-D-ribityllumazine + 2 H2O + Phosphate + H+ | cytosol | 2.5.1.78 | plut:EI981_10115 | -
6,7-Dimethyl-8-(1-D-ribityl)lumazine:6,7-dimethyl-8-(1-D-ribityl) | H+ + 2 6-7-Dimethyl-8--1-D-ribityllumazine -> Riboflavin + 4--1-D-Ribitylamino-5-aminouracil | cytosol | 2.5.1.9 | plen:EIM92_13975 | -
ATP:riboflavin 5'-phosphotransferase | Riboflavin + ATP <-> ADP + FMN | cytosol | 2.7.1.26 | plen:EIM92_17595 or clo:HMPREF0868_0253 or sbr:SY1_23010 | -
ATP:FMN adenylyltransferase | ATP + FMN -> PPi + FAD | cytosol | 2.7.7.2 | plen:EIM92_17595 or clo:HMPREF0868_0253 or sbr:SY1_23010 | -
Fmn Hydrolase | H2O + FMN -> Phosphate + H+ + Riboflavin | cytosol | 3.1.3.-, 3.1.3.102, 3.1.3.2 | erm:EYR00_04730 or nge:Natgr_0733 or ams:AMIS_58710 or taq:TO73_2279 | -
CTP:riboflavin 5'-phosphotransferase | CTP + Riboflavin <-> FMN + CDP | cytosol | 2.7.1.161 | tnu:BD01_0450 | -
GTP 7,8-8,9-dihydrolase (diphosphate-forming) | 3 H2O + GTP -> 2,5-Diamino-6-(5'-phosphoribosylamino)-4-pyrimidineone + PPi + Formate + 3 H+ | cytosol | 3.5.4.25 | plen:EIM92_13980 or arn:CGK93_10245 | -
2,5-Diamino-6-hydroxy-4-(5-phosphoribosylamino)-pyrimidine 2-aminohydrolase | H2O + H+ + 2,5-Diamino-6-(5'-phosphoribosylamino)-4-pyrimidineone -> 5-Amino-6--5-phosphoribosylaminouracil + NH3 | cytosol | 3.5.4.26 | plw:D5F53_18895 | -
5-Amino-6-(5-Phosphoribitylamino)Uracil:Nadp+ 1'-Oxidoreductase | NADP + 5-Amino-6--5-phosphoribitylaminouracil <-> NADPH + H+ + 5-Amino-6--5-phosphoribosylaminouracil | cytosol | 1.1.1.193 | plw:D5F53_18895 | -
5-amino-6-(5-phosphoribitylamino)uracil phosphatase | 5-Amino-6--5-phosphoribitylaminouracil + H2O -> Phosphate + 4--1-D-Ribitylamino-5-aminouracil | cytosol | 3.1.3.-, 3.1.3.104 | oih:OB2536 or vrm:44547418_00578 or erm:EYR00_04730 or nge:Natgr_0733 or plen:EIM92_20900 or pnp:IJ22_02920 or ams:AMIS_58710 or plut:EI981_23865 or taq:TO73_2279 | -
Hydroquinone:oxygen oxidoreductase | O2 + 2 Quinol -> 2 Chinone + 2 H2O | cytosol | 1.14.18.1 | mdx:BTO20_18015 | -

Genes: plen:EIM92_13980, arn:CGK93_10245, plut:EI981_10115, plen:EIM92_17595, clo:HMPREF0868_0253, sbr:SY1_23010, oih:OB2536, vrm:44547418_00578, erm:EYR00_04730, nge:Natgr_0733, plen:EIM92_20900, pnp:IJ22_02920, ams:AMIS_58710, plut:EI981_23865, taq:TO73_2279, tnu:BD01_0450, plw:D5F53_18895, plen:EIM92_13975, mdx:BTO20_18015